Organism: Gimesia benthica. Proteins placed by automatic annotation (unreviewed entries).

Sub-pathway: (S)-dihydroorotate from bicarbonate
Step 1 of 3: carbamoyl-phosphate synthase (glutamine-hydrolyzing) (EC 6.3.5.5); glutaminase (EC 3.5.1.2). Genes: carA (F1728_08070, A0A6I6AAP4)
  hydrogencarbonate + L-glutamine + 2 ATP + H2O = carbamoyl phosphate + L-glutamate + 2 ADP + phosphate + 2 H(+) [RHEA:18633]
  L-glutamine + H2O = L-glutamate + NH4(+) [RHEA:15889]
Step 1 of 3: carbamoyl-phosphate synthase (glutamine-hydrolyzing) (EC 6.3.5.5); carbamoyl-phosphate synthase (ammonia) (EC 6.3.4.16). Genes: carB (F1728_14600, A0A6I6ABS2)
  hydrogencarbonate + L-glutamine + 2 ATP + H2O = carbamoyl phosphate + L-glutamate + 2 ADP + phosphate + 2 H(+) [RHEA:18633]
  hydrogencarbonate + NH4(+) + 2 ATP = carbamoyl phosphate + 2 ADP + phosphate + 2 H(+) [RHEA:18029]
Step 2 of 3: aspartate carbamoyltransferase (EC 2.1.3.2). Genes: pyrB (F1728_02100, A0A6I6A655)
  carbamoyl phosphate + L-aspartate = N-carbamoyl-L-aspartate + phosphate + H(+) [RHEA:20013]
Step 3 of 3: dihydroorotase (EC 3.5.2.3). Genes: pyrC (F1728_02105, A0A6I6A5A3)
  (S)-dihydroorotate + H2O = N-carbamoyl-L-aspartate + H(+) [RHEA:24296]

Sub-pathway: UMP from orotate
Step 1 of 2: orotate phosphoribosyltransferase (EC 2.4.2.10). Genes: pyrE (F1728_12510, A0A6I6ABS3)
  orotidine 5'-phosphate + diphosphate = orotate + 5-phospho-alpha-D-ribose 1-diphosphate [RHEA:10380]
Step 2 of 2: orotidine-5'-phosphate decarboxylase (EC 4.1.1.23). Genes: pyrF (F1728_11405, A0A6I6ADP3)
  orotidine 5'-phosphate + H(+) = UMP + CO2 [RHEA:11596]

Not placed at a step:
Member. Genes: pyrD (F1728_26040, A0A6I6AHP2)
  (S)-dihydroorotate + A = orotate + AH2 [RHEA:18073]
Other members. Genes: F1728_08355 (A0A6I6ABD5), pyrK (F1728_28335, A0A6I6AM95)

Pathway: UMP biosynthesis via de novo pathway (pyrimidine metabolism) in Gimesia benthica.
